Organism: Ampelomyces quisqualis. Proteins placed by automatic annotation (unreviewed entries).

Member: 4-hydroxybenzoate polyprenyltransferase (EC 2.5.1.39). Genes: BDU57DRAFT_440004 (A0A6A5R3P7)
  an all-trans-polyprenyl diphosphate + 4-hydroxybenzoate = a 4-hydroxy-3-(all-trans-polyprenyl)benzoate + diphosphate [RHEA:44504]

Pathway: terpenoid biosynthesis (secondary metabolite biosynthesis) in Ampelomyces quisqualis.
